Glycerophospholipid metabolism in Paracoccus seriniphilus DSM 14827
Subsystem of EMBL GEMs Paracoccus seriniphilus DSM 14827, a genome-scale metabolic model of Paracoccus seriniphilus DSM 14827. It holds 104 reactions and 15 genes.
The model file names no subsystems; reactions are grouped by the subsystem or pathway that their identifiers have in BiGG, VMH, KEGG or MetaCyc, so a group may be only a fragment of its pathway.

reaction | equation | compartment | EC | gene rule | PMID
Acyl-(acyl carrier protein):phosphate acyltransferase (C12:0) | Dodecanoyl-ACP (n-C12:0ACP) + H+ + Phosphate => Acyl carrier protein + Dodecanoly-phosphate (n-C12:0) | cytosol | - | WP_089342718.1 or (WP_089342680.1 and WP_089342718.1) | -
Acyl-phosphate:glycerol-3-phosphate acyltransferase (C12:0) | Dodecanoly-phosphate (n-C12:0) + Glycerol 3-phosphate => 1-dodecanoyl-sn-glycerol 3-phosphate + H+ + Phosphate | cytosol | - | WP_089342609.1 | -
1-tetradecanoyl-sn-glycerol 3-phosphate O-acyltransferase (n-C12:0) | 1-dodecanoyl-sn-glycerol 3-phosphate + Dodecanoyl-ACP (n-C12:0ACP) => Acyl carrier protein + 1,2-didodecanoyl-sn-glycerol 3-phosphate | cytosol | 2.3.1.51 | WP_089343719.1 | -
CDP-diacylglycerol synthetase (n-C12:0) | CTP + H+ + 1,2-didodecanoyl-sn-glycerol 3-phosphate => CDP-1,2-didodecanoylglycerol + Diphosphate | cytosol | 2.7.7.41 | WP_089343492.1 or WP_089345297.1 | -
Phosphatidylglycerol synthase (n-C12:0) | CDP-1,2-didodecanoylglycerol + Glycerol 3-phosphate => CMP + H+ + Phosphatidylglycerophosphate (didodecanoyl, n-C12:0) | cytosol | 2.7.8.5 | WP_089342603.1 | -
Phosphatidylglycerol phosphate phosphatase (n-C14:0) | H2O + Phosphatidylglycerophosphate (didodecanoyl, n-C12:0) => Phosphatidylglycerol (didodecanoyl, n-C12:0) + Phosphate | cytosol | 3.1.3.27 | WP_089343388.1 | -
Acyl-(acyl carrier protein):phosphate acyltransferase (C14:0) | H+ + Myristoyl-ACP (n-C14:0ACP) + Phosphate => Acyl carrier protein + Tetradecanoyl-phosphate (n-C14:0) | cytosol | - | WP_089342718.1 or (WP_089342680.1 and WP_089342718.1) | -
Acyl-phosphate:glycerol-3-phosphate acyltransferase (C14:0) | Glycerol 3-phosphate + Tetradecanoyl-phosphate (n-C14:0) => 1-tetradecanoyl-sn-glycerol 3-phosphate + H+ + Phosphate | cytosol | - | WP_089342609.1 | -
1-tetradecanoyl-sn-glycerol 3-phosphate O-acyltransferase (n-C14:0) | 1-tetradecanoyl-sn-glycerol 3-phosphate + Myristoyl-ACP (n-C14:0ACP) => Acyl carrier protein + 1,2-ditetradecanoyl-sn-glycerol 3-phosphate | cytosol | 2.3.1.51 | WP_089343719.1 | -
CDP-diacylglycerol synthetase (n-C14:0) | CTP + H+ + 1,2-ditetradecanoyl-sn-glycerol 3-phosphate => CDP-1,2-ditetradecanoylglycerol + Diphosphate | cytosol | 2.7.7.41 | WP_089343492.1 or WP_089345297.1 | -
Phosphatidylglycerol synthase (n-C14:0) | CDP-1,2-ditetradecanoylglycerol + Glycerol 3-phosphate => CMP + H+ + Phosphatidylglycerophosphate (ditetradecanoyl, n-C14:0) | cytosol | - | WP_089342603.1 | -
Phosphatidylglycerol phosphate phosphatase (n-C14:0) | H2O + Phosphatidylglycerophosphate (ditetradecanoyl, n-C14:0) => Phosphatidylglycerol (ditetradecanoyl, n-C14:0) + Phosphate | cytosol | - | WP_089343388.1 | -
Acyl-(acyl carrier protein):phosphate acyltransferase (C14:1) | H+ + Phosphate + Cis-tetradec-7-enoyl-[acyl-carrier protein] (n-C14:1) => Acyl carrier protein + Tetradecanoyl-phosphate (n-C14:1) | cytosol | - | WP_089342718.1 or (WP_089342680.1 and WP_089342718.1) | -
Acyl-phosphate:glycerol-3-phosphate acyltransferase (C14:1) | Glycerol 3-phosphate + Tetradecanoyl-phosphate (n-C14:1) => 1-tetradec-7-enoyl-sn-glycerol 3-phosphate + H+ + Phosphate | cytosol | - | WP_089342609.1 | -
1-tetradec-7-enoyl-sn-glycerol 3-phosphate O-acyltransferase (n-C14:1) | 1-tetradec-7-enoyl-sn-glycerol 3-phosphate + Cis-tetradec-7-enoyl-[acyl-carrier protein] (n-C14:1) => Acyl carrier protein + 1,2-ditetradec-7-enoyl-sn-glycerol 3-phosphate | cytosol | 2.3.1.51 | WP_089343719.1 | -
CDP-diacylglycerol synthetase (n-C14:1) | CTP + H+ + 1,2-ditetradec-7-enoyl-sn-glycerol 3-phosphate => CDP-1,2-ditetradec-7-enoylglycerol + Diphosphate | cytosol | 2.7.7.41 | WP_089343492.1 or WP_089345297.1 | -
Phosphatidylglycerol synthase (n-C14:1) | CDP-1,2-ditetradec-7-enoylglycerol + Glycerol 3-phosphate => CMP + H+ + Phosphatidylglycerophosphate (ditetradec-7-enoyl, n-C14:1) | cytosol | - | WP_089342603.1 | -
Phosphatidylglycerol phosphate phosphatase (n-C14:1) | H2O + Phosphatidylglycerophosphate (ditetradec-7-enoyl, n-C14:1) => Phosphatidylglycerol (ditetradec-7-enoyl, n-C14:1) + Phosphate | cytosol | - | WP_089343388.1 | -
Acyl-(acyl carrier protein):phosphate acyltransferase (C16:0) | H+ + Palmitoyl-ACP (n-C16:0ACP) + Phosphate => Acyl carrier protein + Hexadecanoyl-phosphate (n-C16:0) | cytosol | - | WP_089342718.1 or (WP_089342680.1 and WP_089342718.1) | -
Acyl-phosphate:glycerol-3-phosphate acyltransferase (C16:0) | Glycerol 3-phosphate + Hexadecanoyl-phosphate (n-C16:0) => 1-hexadecanoyl-sn-glycerol 3-phosphate + H+ + Phosphate | cytosol | - | WP_089342609.1 | -
1-hexadecanoyl-sn-glycerol 3-phosphate O-acyltransferase (n-C16:0) | 1-hexadecanoyl-sn-glycerol 3-phosphate + Palmitoyl-ACP (n-C16:0ACP) => Acyl carrier protein + 1,2-dihexadecanoyl-sn-glycerol 3-phosphate | cytosol | 2.3.1.51 | WP_089343719.1 | -
CDP-diacylglycerol synthetase (n-C16:0) | CTP + H+ + 1,2-dihexadecanoyl-sn-glycerol 3-phosphate => CDP-1,2-dihexadecanoylglycerol + Diphosphate | cytosol | 2.7.7.41 | WP_089343492.1 or WP_089345297.1 | -
Phosphatidylglycerol synthase (n-C16:0) | CDP-1,2-dihexadecanoylglycerol + Glycerol 3-phosphate => CMP + H+ + Phosphatidylglycerophosphate (dihexadecanoyl, n-C16:0) | cytosol | 2.7.8.5 | WP_089342603.1 | -
Phosphatidylglycerol phosphate phosphatase (n-C16:0) | H2O + Phosphatidylglycerophosphate (dihexadecanoyl, n-C16:0) => Phosphatidylglycerol (dihexadecanoyl, n-C16:0) + Phosphate | cytosol | 3.1.3.27 | WP_089343388.1 | -
Phosphatidylserine syntase (n-C16:0) | CDP-1,2-dihexadecanoylglycerol + L-Serine => CMP + H+ + Phosphatidylserine (dihexadecanoyl, n-C16:0) | cytosol | 2.7.8.8 | - | -
Phosphatidylserine decarboxylase (n-C16:0) | H+ + Phosphatidylserine (dihexadecanoyl, n-C16:0) => CO2 + Phosphatidylethanolamine (dihexadecanoyl, n-C16:0) | cytosol | 4.1.1.65 | - | -
Acyl-(acyl carrier protein):phosphate acyltransferase (C16:1) | H+ + Cis-hexadec-9-enoyl-[acyl-carrier protein] (n-C16:1) + Phosphate => Acyl carrier protein + Hexadecanoyl-phosphate (n-C16:1) | cytosol | - | WP_089342718.1 or (WP_089342680.1 and WP_089342718.1) | -
Acyl-phosphate:glycerol-3-phosphate acyltransferase (C16:1) | Glycerol 3-phosphate + Hexadecanoyl-phosphate (n-C16:1) => 1-hexadec-9-enoyl-sn-glycerol 3-phosphate + H+ + Phosphate | cytosol | - | WP_089342609.1 | -
1-hexadec-7-enoyl-sn-glycerol 3-phosphate O-acyltransferase (n-C16:1) | 1-hexadec-9-enoyl-sn-glycerol 3-phosphate + Cis-hexadec-9-enoyl-[acyl-carrier protein] (n-C16:1) => Acyl carrier protein + 1,2-dihexadec-9-enoyl-sn-glycerol 3-phosphate | cytosol | 2.3.1.51 | WP_089343719.1 | -
CDP-diacylglycerol synthetase (n-C16:1) | CTP + H+ + 1,2-dihexadec-9-enoyl-sn-glycerol 3-phosphate => CDP-1,2-dihexadec-9-enoylglycerol + Diphosphate | cytosol | 2.7.7.41 | WP_089343492.1 or WP_089345297.1 | -
Phosphatidylglycerol synthase (n-C16:1) | CDP-1,2-dihexadec-9-enoylglycerol + Glycerol 3-phosphate => CMP + H+ + Phosphatidylglycerophosphate (dihexadec-9-enoyl, n-C16:1) | cytosol | 2.7.8.5 | WP_089342603.1 | -
Phosphatidylglycerol phosphate phosphatase (n-C16:1) | H2O + Phosphatidylglycerophosphate (dihexadec-9-enoyl, n-C16:1) => Phosphatidylglycerol (dihexadec-9-enoyl, n-C16:1) + Phosphate | cytosol | 3.1.3.27 | WP_089343388.1 | -
Acyl-(acyl carrier protein):phosphate acyltransferase (C18:0) | H+ + Octadecanoyl-ACP (n-C18:0ACP) + Phosphate => Acyl carrier protein + Octadecanoyl-phosphate (n-C18:0) | cytosol | - | WP_089342718.1 or (WP_089342680.1 and WP_089342718.1) | -
Acyl-phosphate:glycerol-3-phosphate acyltransferase (C18:0) | Glycerol 3-phosphate + Octadecanoyl-phosphate (n-C18:0) => 1-octadecanoyl-sn-glycerol 3-phosphate + H+ + Phosphate | cytosol | - | WP_089342609.1 | -
1-octadecanoyl-sn-glycerol 3-phosphate O-acyltransferase (n-C18:0) | 1-octadecanoyl-sn-glycerol 3-phosphate + Octadecanoyl-ACP (n-C18:0ACP) => Acyl carrier protein + 1,2-dioctadecanoyl-sn-glycerol 3-phosphate | cytosol | 2.3.1.51 | WP_089343719.1 | -
CDP-diacylglycerol synthetase (n-C18:0) | CTP + H+ + 1,2-dioctadecanoyl-sn-glycerol 3-phosphate => CDP-1,2-dioctadecanoylglycerol + Diphosphate | cytosol | 2.7.7.41 | WP_089343492.1 or WP_089345297.1 | -
Phosphatidylglycerol synthase (n-C18:0) | CDP-1,2-dioctadecanoylglycerol + Glycerol 3-phosphate => CMP + H+ + Phosphatidylglycerophosphate (dioctadecanoyl, n-C18:0) | cytosol | 2.7.8.5 | WP_089342603.1 | -
Phosphatidylglycerol phosphate phosphatase (n-C18:0) | H2O + Phosphatidylglycerophosphate (dioctadecanoyl, n-C18:0) => Phosphatidylglycerol (dioctadecanoyl, n-C18:0) + Phosphate | cytosol | 3.1.3.27 | WP_089343388.1 | -
Acyl-(acyl carrier protein):phosphate acyltransferase (C18:1) | H+ + Cis-octadec-11-enoyl-[acyl-carrier protein] (n-C18:1) + Phosphate => Acyl carrier protein + Octadecanoyl-phosphate (n-C18:1) | cytosol | - | WP_089342718.1 or (WP_089342680.1 and WP_089342718.1) | -
Acyl-phosphate:glycerol-3-phosphate acyltransferase (C18:1) | Glycerol 3-phosphate + Octadecanoyl-phosphate (n-C18:1) => 1-octadec-11-enoyl-sn-glycerol 3-phosphate + H+ + Phosphate | cytosol | - | WP_089342609.1 | -
1-octadec-7-enoyl-sn-glycerol 3-phosphate O-acyltransferase (n-C18:1) | 1-octadec-11-enoyl-sn-glycerol 3-phosphate + Cis-octadec-11-enoyl-[acyl-carrier protein] (n-C18:1) => Acyl carrier protein + 1,2-dioctadec-11-enoyl-sn-glycerol 3-phosphate | cytosol | 2.3.1.51 | WP_089343719.1 | -
CDP-diacylglycerol synthetase (n-C18:1) | CTP + H+ + 1,2-dioctadec-11-enoyl-sn-glycerol 3-phosphate => CDP-1,2-dioctadec-11-enoylglycerol + Diphosphate | cytosol | 2.7.7.41 | WP_089343492.1 or WP_089345297.1 | -
Phosphatidylglycerol synthase (n-C18:1) | CDP-1,2-dioctadec-11-enoylglycerol + Glycerol 3-phosphate => CMP + H+ + Phosphatidylglycerophosphate (dioctadec-11-enoyl, n-C18:1) | cytosol | 2.7.8.5 | WP_089342603.1 | -
Phosphatidylglycerol phosphate phosphatase (n-C18:1) | H2O + Phosphatidylglycerophosphate (dioctadec-11-enoyl, n-C18:1) => Phosphatidylglycerol (dioctadec-11-enoyl, n-C18:1) + Phosphate | cytosol | 3.1.3.27 | WP_089343388.1 | -
Aldose reductase (acetol) | Acetol + H+ + Nicotinamide adenine dinucleotide - reduced => (R)-Propane-1,2-diol + Nicotinamide adenine dinucleotide | cytosol | - | - | -
Glycerophosphodiester phosphodiesterase (Glycerophosphocholine) | Sn-Glycero-3-phosphocholine + H2O => Choline + Glycerol 3-phosphate + H+ | cytosol | 3.1.4.46 | WP_089343690.1 | -
Glycerol-3-phosphate acyltransferase (C16:0) | Glycerol 3-phosphate + Palmitoyl-ACP (n-C16:0ACP) => 1-hexadecanoyl-sn-glycerol 3-phosphate + Acyl carrier protein | cytosol | 2.3.1.15 | WP_089342609.1 | -
Glycerol-3-phosphate acyltransferase (C16:1) | Glycerol 3-phosphate + Cis-hexadec-9-enoyl-[acyl-carrier protein] (n-C16:1) => 1-hexadec-9-enoyl-sn-glycerol 3-phosphate + Acyl carrier protein | cytosol | 2.3.1.15 | WP_089342609.1 | -
Glycerol-3-phosphate acyltransferase (C18:0) | Glycerol 3-phosphate + Octadecanoyl-ACP (n-C18:0ACP) => 1-octadecanoyl-sn-glycerol 3-phosphate + Acyl carrier protein | cytosol | 2.3.1.15 | WP_089342609.1 | -
Glycerol-3-phosphate acyltransferase (C18:1) | Glycerol 3-phosphate + Cis-octadec-11-enoyl-[acyl-carrier protein] (n-C18:1) => 1-octadec-11-enoyl-sn-glycerol 3-phosphate + Acyl carrier protein | cytosol | 2.3.1.15 | WP_089342609.1 | -
Glycerol-3-phosphate dehydrogenase (NAD) | Glycerol 3-phosphate + Nicotinamide adenine dinucleotide <=> Dihydroxyacetone phosphate + H+ + Nicotinamide adenine dinucleotide - reduced | cytosol | 1.1.1.94 | WP_089343328.1 or WP_089343654.1 | -
Glycerophosphodiester phosphodiesterase (Glycerophosphocholine) | Sn-Glycero-3-phosphocholine + H2O => Choline + Glycerol 3-phosphate + H+ | periplasm | 3.1.4.46 | - | -
Glycerophosphodiester phosphodiesterase (Glycerophosphoglycerol) | Glycerophosphoglycerol + H2O => Glycerol + Glycerol 3-phosphate + H+ | cytosol | 3.1.4.46 | - | -
Lysophospholipase L2 (2-acylglycerophosphotidate, n-C12:0) | 2-dodecanoyl-sn-glycerol 3-phosphate + H2O => Dodecanoate (n-C12:0) + Glycerol 3-phosphate + 2 H+ | cytosol | 3.1.1.5 | WP_089343614.1 | -
2-acyl-glycerophospho-ethanolamine acyltransferase (n-C12:0) | 2-Acyl-sn-glycero-3-phosphoethanolamine (n-C12:0) + ATP + Dodecanoate (n-C12:0) => AMP + Phosphatidylethanolamine (didodecanoyl, n-C12:0) + Diphosphate | cytosol | - | WP_089345249.1 | -
Lysophospholipase L2 (2-acylglycerophosphotidate, n-C14:0) | 2-tetradecanoyl-sn-glycerol 3-phosphate + H2O => Glycerol 3-phosphate + 2 H+ + Tetradecanoate (n-C14:0) | cytosol | 3.1.1.5 | WP_089343614.1 | -
2-acyl-glycerophospho-ethanolamine acyltransferase (n-C14:0) | 2-Acyl-sn-glycero-3-phosphoethanolamine (n-C14:0) + ATP + Tetradecanoate (n-C14:0) => AMP + Phosphatidylethanolamine (ditetradecanoyl, n-C14:0) + Diphosphate | cytosol | - | WP_089345249.1 | -
Lysophospholipase L2 (2-acylglycerophosphotidate, n-C14:1) | 2-tetradec-7-enoyl-sn-glycerol 3-phosphate + H2O => Glycerol 3-phosphate + 2 H+ + Tetradecenoate (n-C14:1) | cytosol | 3.1.1.5 | WP_089343614.1 | -
2-acyl-glycerophospho-ethanolamine acyltransferase (n-C14:1) | 2-Acyl-sn-glycero-3-phosphoethanolamine (n-C14:1) + ATP + Tetradecenoate (n-C14:1) => AMP + Phosphatidylethanolamine (ditetradec-7-enoyl, n-C14:1) + Diphosphate | cytosol | - | WP_089345249.1 | -
Lysophospholipase L2 (2-acylglycerophosphotidate, n-C16:0) | 2-hexadecanoyl-sn-glycerol 3-phosphate + H2O => Glycerol 3-phosphate + 2 H+ + Hexadecanoate (n-C16:0) | cytosol | 3.1.1.5 | WP_089343614.1 | -
2-acyl-glycerophospho-ethanolamine acyltransferase (n-C16:0) | 2-Acyl-sn-glycero-3-phosphoethanolamine (n-C16:0) + ATP + Hexadecanoate (n-C16:0) => AMP + Phosphatidylethanolamine (dihexadecanoyl, n-C16:0) + Diphosphate | cytosol | 2.3.1.40 | WP_089345249.1 | -
Lysophospholipase L2 (2-acylglycerophosphotidate, n-C16:1) | 2-hexadec-9-enoyl-sn-glycerol 3-phosphate + H2O => Glycerol 3-phosphate + 2 H+ + Hexadecenoate (n-C16:1) | cytosol | - | WP_089343614.1 | -
2-acyl-glycerophospho-ethanolamine acyltransferase (n-C16:1) | 2-Acyl-sn-glycero-3-phosphoethanolamine (n-C16:1) + ATP + Hexadecenoate (n-C16:1) => AMP + Phosphatidylethanolamine (dihexadec-9enoyl, n-C16:1) + Diphosphate | cytosol | - | WP_089345249.1 | -
Lysophospholipase L2 (2-acylglycerophosphotidate, n-C18:0) | 2-octadecanoyl-sn-glycerol 3-phosphate + H2O => Glycerol 3-phosphate + 2 H+ + Octadecanoate (n-C18:0) | cytosol | 3.1.1.5 | WP_089343614.1 | -
2-acyl-glycerophospho-ethanolamine acyltransferase (n-C18:0) | 2-Acyl-sn-glycero-3-phosphoethanolamine (n-C18:0) + ATP + Octadecanoate (n-C18:0) => AMP + Phosphatidylethanolamine (dioctadecanoyl, n-C18:0) + Diphosphate | cytosol | 2.3.1.40 | WP_089345249.1 | -
Lysophospholipase L2 (2-acylglycerophosphotidate, n-C18:1) | 2-octadec-11-enoyl-sn-glycerol 3-phosphate + H2O => Glycerol 3-phosphate + 2 H+ + Octadecenoate (n-C18:1) | cytosol | - | WP_089343614.1 | -
2-acyl-glycerophospho-ethanolamine acyltransferase (n-C18:1) | 2-Acyl-sn-glycero-3-phosphoethanolamine (n-C18:1) + ATP + Octadecenoate (n-C18:1) => AMP + Phosphatidylethanolamine (dioctadec-11-enoyl, n-C18:1) + Diphosphate | cytosol | - | WP_089345249.1 | -
Lysophospholipase L2 (2-acylglycerophosphoethanolamine, n-C16:0) | 2-Acyl-sn-glycero-3-phosphoethanolamine (n-C16:0) + H2O => Sn-Glycero-3-phosphoethanolamine + H+ + Hexadecanoate (n-C16:0) | cytosol | 3.1.1.5 | WP_089343614.1 | -
Glycerophosphodiester phosphodiesterase (Glycerophosphoethanolamine) | Sn-Glycero-3-phosphoethanolamine + H2O => Ethanolamine + Glycerol 3-phosphate + H+ | cytosol | 3.1.4.46 | WP_089343690.1 | -
Phosphatidylglycerol phosphate phosphatase (periplasm, n-C14:0) | H2O + Phosphatidylglycerophosphate (didodecanoyl, n-C12:0) => Phosphatidylglycerol (didodecanoyl, n-C12:0) + Phosphate | periplasm | 3.1.3.27 | WP_089343388.1 | -
Cardiolipin synthase (periplasmic, n-C12:0) | 2 Phosphatidylglycerol (didodecanoyl, n-C12:0) <=> Cardiolipin (tetradodecanoyl, n-C12:0) + Glycerol | periplasm | - | WP_089342584.1 or WP_089344598.1 | -
Cardiolipin hydrolase (periplasm, n-C12:0) | Cardiolipin (tetradodecanoyl, n-C12:0) + H2O => H+ + 1,2-didodecanoyl-sn-glycerol 3-phosphate + Phosphatidylglycerol (didodecanoyl, n-C12:0) | periplasm | - | - | -
Phospholipase A1 (phosphatidate, n-C12:0) (periplasm) | H2O + 1,2-didodecanoyl-sn-glycerol 3-phosphate => 2-dodecanoyl-sn-glycerol 3-phosphate + Dodecanoate (n-C12:0) | periplasm | 3.1.1.32 | - | -
Cardiolipin synthase (periplasmic, n-C14:0) | 2 Phosphatidylglycerol (ditetradecanoyl, n-C14:0) <=> Cardiolipin (tetratetradecanoyl, n-C14:0) + Glycerol | periplasm | - | WP_089342584.1 or WP_089344598.1 | -
Cardiolipin hydrolase (periplasm, n-C14:0) | Cardiolipin (tetratetradecanoyl, n-C14:0) + H2O => H+ + 1,2-ditetradecanoyl-sn-glycerol 3-phosphate + Phosphatidylglycerol (ditetradecanoyl, n-C14:0) | periplasm | - | - | -
Phospholipase A1 (phosphatidate, n-C14:0) (periplasm) | H2O + 1,2-ditetradecanoyl-sn-glycerol 3-phosphate => 2-tetradecanoyl-sn-glycerol 3-phosphate + Tetradecanoate (n-C14:0) | periplasm | 3.1.1.32 | - | -
Cardiolipin synthase (periplasmic, n-C14:1) | 2 Phosphatidylglycerol (ditetradec-7-enoyl, n-C14:1) <=> Cardiolipin (tetratetradec-7-enoyl, n-C14:1) + Glycerol | periplasm | - | WP_089342584.1 or WP_089344598.1 | -
Cardiolipin hydrolase (periplasm, n-C14:1) | Cardiolipin (tetratetradec-7-enoyl, n-C14:1) + H2O => H+ + 1,2-ditetradec-7-enoyl-sn-glycerol 3-phosphate + Phosphatidylglycerol (ditetradec-7-enoyl, n-C14:1) | periplasm | - | - | -
Phospholipase A1 (phosphatidate, n-C14:1) (periplasm) | H2O + 1,2-ditetradec-7-enoyl-sn-glycerol 3-phosphate => 2-tetradec-7-enoyl-sn-glycerol 3-phosphate + Tetradecenoate (n-C14:1) | periplasm | 3.1.1.32 | - | -
Cardiolipin synthase (periplasmic, n-C16:0) | 2 Phosphatidylglycerol (dihexadecanoyl, n-C16:0) <=> Cardiolipin (tetrahexadecanoyl, n-C16:0) + Glycerol | periplasm | - | WP_089342584.1 or WP_089344598.1 | -
Cardiolipin hydrolase (periplasm, n-C16:0) | Cardiolipin (tetrahexadecanoyl, n-C16:0) + H2O => H+ + 1,2-dihexadecanoyl-sn-glycerol 3-phosphate + Phosphatidylglycerol (dihexadecanoyl, n-C16:0) | periplasm | - | - | -
Phospholipase A1 (phosphatidate, n-C16:0) (periplasm) | H2O + 1,2-dihexadecanoyl-sn-glycerol 3-phosphate => 2-hexadecanoyl-sn-glycerol 3-phosphate + Hexadecanoate (n-C16:0) | periplasm | 3.1.1.32 | - | -
Cardiolipin synthase (periplasmic, n-C16:1) | 2 Phosphatidylglycerol (dihexadec-9-enoyl, n-C16:1) <=> Cardiolipin (tetrahexadec-9-enoyl, n-C16:1) + Glycerol | periplasm | - | WP_089342584.1 or WP_089344598.1 | -
Cardiolipin hydrolase (periplasm, n-C16:1) | Cardiolipin (tetrahexadec-9-enoyl, n-C16:1) + H2O => H+ + 1,2-dihexadec-9-enoyl-sn-glycerol 3-phosphate + Phosphatidylglycerol (dihexadec-9-enoyl, n-C16:1) | periplasm | - | - | -
Phospholipase A1 (phosphatidate, n-C16:1) (periplasm) | H2O + 1,2-dihexadec-9-enoyl-sn-glycerol 3-phosphate => 2-hexadec-9-enoyl-sn-glycerol 3-phosphate + Hexadecenoate (n-C16:1) | periplasm | - | - | -
Cardiolipin synthase (periplasmic, n-C18:0) | 2 Phosphatidylglycerol (dioctadecanoyl, n-C18:0) <=> Cardiolipin (tetraoctadecanoyl, n-C18:0) + Glycerol | periplasm | - | WP_089342584.1 or WP_089344598.1 | -
Cardiolipin hydrolase (periplasm, n-C18:0) | Cardiolipin (tetraoctadecanoyl, n-C18:0) + H2O => H+ + 1,2-dioctadecanoyl-sn-glycerol 3-phosphate + Phosphatidylglycerol (dioctadecanoyl, n-C18:0) | periplasm | - | - | -
Phospholipase A1 (phosphatidate, n-C18:0) (periplasm) | H2O + 1,2-dioctadecanoyl-sn-glycerol 3-phosphate => 2-octadecanoyl-sn-glycerol 3-phosphate + Octadecanoate (n-C18:0) | periplasm | 3.1.1.32 | - | -
Cardiolipin synthase (periplasmic, n-C18:1) | 2 Phosphatidylglycerol (dioctadec-11-enoyl, n-C18:1) <=> Cardiolipin (tetraoctadec-11-enoyl, n-C18:1) + Glycerol | periplasm | - | WP_089342584.1 or WP_089344598.1 | -
Cardiolipin hydrolase (periplasm, n-C18:1) | Cardiolipin (tetraoctadec-11-enoyl, n-C18:1) + H2O => H+ + 1,2-dioctadec-11-enoyl-sn-glycerol 3-phosphate + Phosphatidylglycerol (dioctadec-11-enoyl, n-C18:1) | periplasm | - | - | -
Phospholipase A1 (phosphatidate, n-C18:1) (periplasm) | H2O + 1,2-dioctadec-11-enoyl-sn-glycerol 3-phosphate => 2-octadec-11-enoyl-sn-glycerol 3-phosphate + Octadecenoate (n-C18:1) | periplasm | - | - | -
Phosphatidylglycerol phosphate phosphatase (periplasm, n-C14:0) | H2O + Phosphatidylglycerophosphate (ditetradecanoyl, n-C14:0) => Phosphatidylglycerol (ditetradecanoyl, n-C14:0) + Phosphate | periplasm | - | WP_089343388.1 | -
Phosphatidylglycerol phosphate phosphatase (periplasm, n-C14:1) | H2O + Phosphatidylglycerophosphate (ditetradec-7-enoyl, n-C14:1) => Phosphatidylglycerol (ditetradec-7-enoyl, n-C14:1) + Phosphate | periplasm | - | WP_089343388.1 | -
Phosphatidylglycerol phosphate phosphatase (periplasm, n-C16:0) | H2O + Phosphatidylglycerophosphate (dihexadecanoyl, n-C16:0) => Phosphatidylglycerol (dihexadecanoyl, n-C16:0) + Phosphate | periplasm | 3.1.3.27 | WP_089343388.1 | -
Phosphatidylglycerol phosphate phosphatase (periplasm, n-C16:1) | H2O + Phosphatidylglycerophosphate (dihexadec-9-enoyl, n-C16:1) => Phosphatidylglycerol (dihexadec-9-enoyl, n-C16:1) + Phosphate | periplasm | 3.1.3.27 | WP_089343388.1 | -
Phosphatidylglycerol phosphate phosphatase (periplasm, n-C18:0) | H2O + Phosphatidylglycerophosphate (dioctadecanoyl, n-C18:0) => Phosphatidylglycerol (dioctadecanoyl, n-C18:0) + Phosphate | periplasm | 3.1.3.27 | WP_089343388.1 | -
Phosphatidylglycerol phosphate phosphatase (periplasm, n-C18:1) | H2O + Phosphatidylglycerophosphate (dioctadec-11-enoyl, n-C18:1) => Phosphatidylglycerol (dioctadec-11-enoyl, n-C18:1) + Phosphate | periplasm | 3.1.3.27 | WP_089343388.1 | -
Phospholipase A1 (phosphatidylethanolamine, n-C12:0) (periplasm) | H2O + Phosphatidylethanolamine (didodecanoyl, n-C12:0) => 2-Acyl-sn-glycero-3-phosphoethanolamine (n-C12:0) + Dodecanoate (n-C12:0) + H+ | periplasm | - | - | -
Phospholipase A1 (phosphatidylethanolamine, n-C14:0) (periplasm) | H2O + Phosphatidylethanolamine (ditetradecanoyl, n-C14:0) => 2-Acyl-sn-glycero-3-phosphoethanolamine (n-C14:0) + H+ + Tetradecanoate (n-C14:0) | periplasm | - | - | -
Phospholipase A1 (phosphatidylethanolamine, n-C14:1) (periplasm) | H2O + Phosphatidylethanolamine (ditetradec-7-enoyl, n-C14:1) => 2-Acyl-sn-glycero-3-phosphoethanolamine (n-C14:1) + H+ + Tetradecenoate (n-C14:1) | periplasm | - | - | -
Phospholipase A1 (phosphatidylethanolamine, n-C16:0) (periplasm) | H2O + Phosphatidylethanolamine (dihexadecanoyl, n-C16:0) => 2-Acyl-sn-glycero-3-phosphoethanolamine (n-C16:0) + H+ + Hexadecanoate (n-C16:0) | periplasm | 3.1.1.32 | - | -
Phospholipase A1 (phosphatidylethanolamine, n-C16:1) (periplasm) | H2O + Phosphatidylethanolamine (dihexadec-9enoyl, n-C16:1) => 2-Acyl-sn-glycero-3-phosphoethanolamine (n-C16:1) + H+ + Hexadecenoate (n-C16:1) | periplasm | - | - | -
Phospholipase A1 (phosphatidylethanolamine, n-C18:0) (periplasm) | H2O + Phosphatidylethanolamine (dioctadecanoyl, n-C18:0) => 2-Acyl-sn-glycero-3-phosphoethanolamine (n-C18:0) + H+ + Octadecanoate (n-C18:0) | periplasm | 3.1.1.32 | - | -
Phospholipase A1 (phosphatidylethanolamine, n-C18:1) (periplasm) | H2O + Phosphatidylethanolamine (dioctadec-11-enoyl, n-C18:1) => 2-Acyl-sn-glycero-3-phosphoethanolamine (n-C18:1) + H+ + Octadecenoate (n-C18:1) | periplasm | - | - | -